Organism: Paraburkholderia bannensis. Proteins placed by automatic annotation (unreviewed entries).

Sub-pathway: CO(2) and NH(3) from urea (urease route)
Step 1 of 1: urease (EC 3.5.1.5). Genes: ureA (F4827_003809, A0A7W9TZ04), ureC (F4827_003811, A0A7W9U0D1), ureB (F4827_003810, A0A7W9U108)
  urea + 2 H2O + H(+) = hydrogencarbonate + 2 NH4(+) [RHEA:20557]

Pathway: urea degradation (nitrogen metabolism) in Paraburkholderia bannensis.
